Organism: Cucumis sativus
Source: MapMan bin assignment (MapMan store resource 536)

NACK-PQR signalling pathway (11):
csav3_1g040690, csav3_6g038320, csav3_5g002510, csav3_2g005240, csav3_1g012740, csav3_6g000830, csav3_6g032360, csav3_2g001810, csav3_5g027690, csav3_2g001350, csav3_1g033530

Katanin ATP-dependent microtubule severing complex (3):
csav3_7g032910 csav3_5g029230 csav3_1g011890

MapMan bin: Cell division > cytokinesis > phragmoplast disassembly
Identifier: 13.4.4
Parent bin: Cell division > cytokinesis
Child terms with annotated genes: Cell division > cytokinesis > phragmoplast disassembly > NACK-PQR signalling pathway (11); Cell division > cytokinesis > phragmoplast disassembly > Katanin ATP-dependent microtubule severing complex (3)
